Pathway: Lysine biosynthesis - Salegentibacter sp. T436
KEGG pathway salt00300
Organism: Salegentibacter sp. T436 (Prokaryotes > Bacteria > Bacteroidota > Salegentibacter)
Projected from a reference pathway through KEGG orthologs, so not all of it need apply to this organism.
Only part of this genome's gene assignments is listed here.
Class: Metabolism > Amino acid metabolism

Lysine biosynthesis, DAP aminotransferase pathway, aspartate => lysine (module M00527, complete in this genome)
1. L-Aspartate => 4-Phospho-L-aspartate. ATP + L-Aspartate <=> ADP + 4-Phospho-L-aspartate (R00480, EC 2.7.2.4). Catalysed by aspartate kinase: AO058_05145, AO058_12910; bifunctional aspartokinase / homoserine dehydrogenase 1: AO058_10845.
2. 4-Phospho-L-aspartate => L-Aspartate 4-semialdehyde. L-Aspartate 4-semialdehyde + Orthophosphate + NADP+ <=> 4-Phospho-L-aspartate + NADPH + H+ (R02291, EC 1.2.1.11). Catalysed by aspartate-semialdehyde dehydrogenase: AO058_03945.
3. L-Aspartate 4-semialdehyde => (2S,4S)-4-Hydroxy-2,3,4,5-tetrahydrodipicolinate. L-Aspartate 4-semialdehyde + Pyruvate <=> (2S,4S)-4-Hydroxy-2,3,4,5-tetrahydrodipicolinate + H2O (R10147, EC 4.3.3.7). Catalysed by 4-hydroxy-tetrahydrodipicolinate synthase: AO058_16470.
4. (2S,4S)-4-Hydroxy-2,3,4,5-tetrahydrodipicolinate => 2,3,4,5-Tetrahydrodipicolinate. 2,3,4,5-Tetrahydrodipicolinate + NAD+ + H2O <=> (2S,4S)-4-Hydroxy-2,3,4,5-tetrahydrodipicolinate + NADH + H+ (R04198, EC 1.17.1.8). Catalysed by 4-hydroxy-tetrahydrodipicolinate reductase: AO058_11065. Alternatively: 2,3,4,5-Tetrahydrodipicolinate + NADP+ + H2O <=> (2S,4S)-4-Hydroxy-2,3,4,5-tetrahydrodipicolinate + NADPH + H+ (R04199, EC 1.17.1.8). Catalysed by 4-hydroxy-tetrahydrodipicolinate reductase: AO058_11065.
5. 2,3,4,5-Tetrahydrodipicolinate <=> LL-2,6-Diaminoheptanedioate. LL-2,6-Diaminoheptanedioate + 2-Oxoglutarate <=> 2,3,4,5-Tetrahydrodipicolinate + L-Glutamate + H2O (R07613, EC 2.6.1.83). Catalysed by LL-diaminopimelate aminotransferase: AO058_00815.
6. LL-2,6-Diaminoheptanedioate <=> meso-2,6-Diaminoheptanedioate (R02735, EC 5.1.1.7). Catalysed by diaminopimelate epimerase: AO058_16575.
7. meso-2,6-Diaminoheptanedioate => L-Lysine. meso-2,6-Diaminoheptanedioate <=> L-Lysine + CO2 (R00451, EC 4.1.1.20). Catalysed by diaminopimelate decarboxylase: AO058_16270.

Lysine biosynthesis, succinyl-DAP pathway, aspartate => lysine (module M00016, partly present)
1. L-Aspartate => 4-Phospho-L-aspartate. Reaction R00480 (AO058_05145, AO058_12910, AO058_10845), as in step 1 of module M00527.
2. 4-Phospho-L-aspartate => L-Aspartate 4-semialdehyde. Reaction R02291 (AO058_03945), as in step 2 of module M00527.
3. L-Aspartate 4-semialdehyde => (2S,4S)-4-Hydroxy-2,3,4,5-tetrahydrodipicolinate. Reaction R10147 (AO058_16470), as in step 3 of module M00527.
4. (2S,4S)-4-Hydroxy-2,3,4,5-tetrahydrodipicolinate => 2,3,4,5-Tetrahydrodipicolinate. Reaction R04198 (AO058_11065), as in step 4 of module M00527. Alternatively: Reaction R04199 (AO058_11065), as in step 4 of module M00527.
5. 2,3,4,5-Tetrahydrodipicolinate => N-Succinyl-2-L-amino-6-oxoheptanedioate. Succinyl-CoA + 2,3,4,5-Tetrahydrodipicolinate + H2O <=> CoA + N-Succinyl-2-L-amino-6-oxoheptanedioate (R04365, EC 2.3.1.117). Catalysed by 2,3,4,5-tetrahydropyridine-2,6-dicarboxylate N-succinyltransferase: AO058_09670.
6. N-Succinyl-2-L-amino-6-oxoheptanedioate <=> N-Succinyl-LL-2,6-diaminoheptanedioate. N-Succinyl-LL-2,6-diaminoheptanedioate + 2-Oxoglutarate <=> N-Succinyl-2-L-amino-6-oxoheptanedioate + L-Glutamate (R04475, EC 2.6.1.17). Catalysed by acetylornithine/N-succinyldiaminopimelate aminotransferase: AO058_10285, AO058_16160.
7. N-Succinyl-LL-2,6-diaminoheptanedioate => LL-2,6-Diaminoheptanedioate. Reaction R02734.
8. LL-2,6-Diaminoheptanedioate <=> meso-2,6-Diaminoheptanedioate. Reaction R02735 (AO058_16575), as in step 6 of module M00527.
9. meso-2,6-Diaminoheptanedioate => L-Lysine. Reaction R00451 (AO058_16270), as in step 7 of module M00527.

Further reactions
  meso-2,6-Diaminoheptanedioate => UDP-N-acetylmuramoyl-L-alanyl-gamma-D-glutamyl-meso-2,6-diaminopimelate. ATP + UDP-N-acetylmuramoyl-L-alanyl-D-glutamate + meso-2,6-Diaminoheptanedioate <=> ADP + Orthophosphate + UDP-N-acetylmuramoyl-L-alanyl-gamma-D-glutamyl-meso-2,6-diaminopimelate (R02788, EC 6.3.2.13). Catalysed by UDP-N-acetylmuramoyl-L-alanyl-D-glutamate--2,6-diaminopimelate ligase: AO058_01470.
  UDP-N-acetylmuramoyl-L-alanyl-gamma-D-glutamyl-meso-2,6-diaminopimelate => UDP-N-acetylmuramoyl-L-alanyl-D-glutamyl-6-carboxy-L-lysyl-D-alanyl-D-alanine. ATP + UDP-N-acetylmuramoyl-L-alanyl-gamma-D-glutamyl-meso-2,6-diaminopimelate + D-Alanyl-D-alanine <=> ADP + Orthophosphate + UDP-N-acetylmuramoyl-L-alanyl-D-glutamyl-6-carboxy-L-lysyl-D-alanyl-D-alanine (R04617, EC 6.3.2.10). Catalysed by UDP-N-acetylmuramoyl-tripeptide--D-alanyl-D-alanine ligase: AO058_02015.
  L-Homoserine <=> L-Aspartate 4-semialdehyde. L-Homoserine + NAD+ <=> L-Aspartate 4-semialdehyde + NADH + H+ (R01773, EC 1.1.1.3). Catalysed by homoserine dehydrogenase: AO058_00925; bifunctional aspartokinase / homoserine dehydrogenase 1: AO058_10845.
  L-Homoserine <=> L-Aspartate 4-semialdehyde. L-Homoserine + NADP+ <=> L-Aspartate 4-semialdehyde + NADPH + H+ (R01775, EC 1.1.1.3). Catalysed by homoserine dehydrogenase: AO058_00925; bifunctional aspartokinase / homoserine dehydrogenase 1: AO058_10845.

Modules complete in this genome
  Lysine biosynthesis, DAP aminotransferase pathway, aspartate => lysine (M00527)
